FMN biosynthesis in Oceaniovalibus guishaninsula JLT2003

Class: Cofactor biosynthesis. Proteins placed by automatic annotation (unreviewed entries).

Sub-pathway: FMN from riboflavin (ATP route)
Step 1 of 1: riboflavin kinase (EC 2.7.1.26); FAD synthase (EC 2.7.7.2). Genes: OCGS_1666 (K2I5I5)
  riboflavin + ATP = FMN + ADP + H(+) [RHEA:14357]
  FMN + ATP + H(+) = FAD + diphosphate [RHEA:17237]
